Organism: Carica papaya
Source: MapMan bin assignment (PLAZA 5.0)

Genes assigned to this bin (2):
- Cpa.g.sc43.156
- Cpa.g.sc43.157

MapMan bin: Protein translocation > peroxisome > PEX19 insertion system > chaperone component PEX19
Identifier: 23.4.2.1
Parent bin: Protein translocation > peroxisome > PEX19 insertion system
